Pathway: catecholamine biosynthetic pathway
Species: Chlorocebus sabaeus
Database: Rat Genome Database Pathway Ontology annotations
Description: Those metabolic reactions involved in the synthesis of catecholamines. Epinephrine, norepinephrine and dopamine are among the most abundant and are produced primarily from the adrenal medulla and the postganglionic fibers of the sympathetic nervous system.
Identifier: PW:0001235
Parent terms: is a catecholamine metabolic pathway; is a biogenic amine biosynthetic pathway
Child terms with annotated genes: dopamine biosynthetic pathway (4); epinephrine biosynthetic pathway (6); norepinephrine biosynthetic pathway (5)
Evidence codes: ISO sequence orthology

Genes annotated directly: ISO from SMPDB (4):
DBH DDC PNMT TH

Further genes annotated to more specific terms (2):
- QDPR (quinoid dihydropteridine reductase)
- SLC18A2 (solute carrier family 18 member A2)
